Protein translocation > nucleus > nucleocytoplasmic transport > nuclear pore complex (NPC) > transmembrane ring > nucleoporin (NDC1)
Cucumis sativus L., MapMan bin assignment (PLAZA 5.0)

Identifier: 23.5.1.1.4.2
Parent bin: Protein translocation > nucleus > nucleocytoplasmic transport > nuclear pore complex (NPC) > transmembrane ring

Genes assigned to this bin (1):
- CsaV3_6G052120
